Glycine biosynthesis I

Organism: Triticum aestivum
Source: Plant Reactome R-TAE-1119311; GO: glycine biosynthetic process (GO:0006545)

Inferred computationally, by protein orthology, from the curated rice pathway; names of forms and residue numbers follow that pathway's proteins.

Parent pathway: Amino acid biosynthesis

Steps:

Reaction 1: Glycine hydroxymethyltransferase
Inputs: L-Ser + THF
Outputs: 5,10-methylene-THF + Gly + H2O
Compartment: cytosol
Catalysed by: Homologues of SHMT [mitochondrial matrix], glycine hydroxymethyltransferase activity (EC 2.1.2.1)
Where:
  L-Ser = L-serine zwitterion
  THF = (6S)-5,6,7,8-tetrahydrofolate(2-)
  5,10-methylene-THF = (6R)-5,10-methylenetetrahydrofolic acid
  Gly = glycine zwitterion
  Homologues of SHMT = any of LOC123096060
Follows, from another pathway: dihydrofolate reductase (in Tetrahydrofolate biosynthesis I)
Leads on, in another pathway, to: folylpolyglutamate synthetase (in Folate polyglutamylation I); Formate--tetrahydrofolate ligase (in Folate polyglutamylation I); a 5,10-methylene-tetrahydrofolate+L-glutamate+ATP->a 5,10-methylene-tetrahydrofolate+phosphate+ADP (in Folate polyglutamylation I)

Participating genes (1): LOC123096060